S-adenosyl-L-methionine biosynthesis in Virgibacillus salinus

Class: Amino-acid biosynthesis. Proteins placed by automatic annotation (unreviewed entries).

Sub-pathway: S-adenosyl-L-methionine from L-methionine
Step 1 of 1: methionine adenosyltransferase (EC 2.5.1.6). Genes: metK (SAMN05216231_1377, A0A1H0ZQZ8)
  L-methionine + ATP + H2O = S-adenosyl-L-methionine + phosphate + diphosphate [RHEA:21080]
